RNA processing > pre-mRNA splicing > spliceosome-associated non-snRNP factor activities > splicing factor (NSR)
Vanilla planifolia, MapMan bin assignment (PLAZA 5.0)

Identifier: 16.2.6.6
Parent bin: RNA processing > pre-mRNA splicing > spliceosome-associated non-snRNP factor activities

Genes assigned to this bin (6):
HPP92_011471, HPP92_012902, HPP92_011466, HPP92_025868, HPP92_012925, HPP92_009303
